Organism: Mus musculus (translated from human by orthology)
Evidence: text mining, prediction, high-throughput screens or automatic expansion of pathway diagrams; not curated as such by hand

Text-mined or predicted regulation:
1. Transcription factors without a cited paper, each regulates transcription of [this gene product]: Ctcf, E2f1, Egr1, Esr1, Fos, Gata2, Prdm14, Runx1, Stat1, Tfap2c, Tp53, Znf263 [PAZAR, DoRothEA confidence D]

Target: Tmem174
Identifier: Q9DCX7
Protein name: Transmembrane protein 174